One subsystem of AGORA2 Bacillus pseudomycoides 219298, a genome-scale metabolic model of Bacillus pseudomycoides 219298, version 2.01: 3 reactions and 4 genes.

1. 2,5-dioxopentanoate:NADP+ 5-oxidoreductase, EC 1.2.1.3, 1.2.1.26
   2,5-Dioxopentanoate + H2O + NADP+ ⇌ 2-Oxoglutarate + 2 H+ + NADPH  (cytosol)
   Genes: Bacillus_pseudomycoides_219298__.RAST.CDS.3487

2. L-arabinitol:NADP oxidoreductase, EC 1.1.1.21
   L-arabinitol + NADP+ ⇌ L-arabinose + H+ + NADPH  (cytosol)
   Genes: Bacillus_pseudomycoides_219298__.RAST.CDS.1260 or Bacillus_pseudomycoides_219298__.RAST.CDS.2223 or Bacillus_pseudomycoides_219298__.RAST.CDS.2848

3. UDPglucoseNAD+ oxidoreductase, EC 1.1.1.22
   H2O + 2 NAD+ + UDPglucose ⇌ 3 H+ + 2 NADH + UDP-D-glucuronate  (cytosol)

Subsystem: Pentose and glucuronate interconversions